A KEGG organism pathway
Organism: Archangium gephyra (Prokaryotes > Bacteria > Myxococcota > Archangium)
Projected from a reference pathway through KEGG orthologs, so not all of it need apply to this organism.

[Genes]
  AA314_06714: Alpha-methylacyl-CoA racemase [K01796; EC 5.1.99.4]
  AA314_03010: Acyl-coenzyme A oxidase 1, peroxisomal [K00232; EC 1.3.3.6]
  AA314_03054: Long-chain-fatty-acid CoA ligase [K01897; EC 6.2.1.3]
  AA314_05014: Long-chain-fatty-acid--CoA ligase [K01897; EC 6.2.1.3]
  AA314_06718: Long-chain-fatty-acid--CoA ligase [K01897; EC 6.2.1.3]
  AA314_08460: Long-chain-fatty-acid--CoA ligase [K01897; EC 6.2.1.3]
  AA314_09050: Long-chain-fatty-acid--CoA ligase [K01897; EC 6.2.1.3]
  AA314_09664: Long-chain-fatty-acid--CoA ligase [K01897; EC 6.2.1.3]
  AA314_01431: NADH pyrophosphatase [K03426; EC 3.6.1.22]
  AA314_00246: Putative alkyl dihydroxyacetonephosphate synthase agps [K00803; EC 2.5.1.26]
  AA314_08374: Alkyldihydroxyacetonephosphate synthase [K00803; EC 2.5.1.26]
  AA314_03812: Mevalonate kinase [K00869; EC 2.7.1.36]
  AA314_00958: Serine--glyoxylate aminotransferase [K00830; EC 2.6.1.44, 2.6.1.45, 2.6.1.51]
  AA314_08395: D-amino-acid oxidase [K00273; EC 1.4.3.3]
  AA314_05040: Isocitrate dehydrogenase [K00031; EC 1.1.1.42]
  AA314_05367: Hydroxymethylglutaryl-CoA lyase [K01640; EC 4.1.3.4]
  AA314_05114: Catalase [K03781; EC 1.11.1.6]
  AA314_08222: Catalase [K03781; EC 1.11.1.6]
  AA314_08451: Superoxide dismutase [K04565; EC 1.15.1.1]
  AA314_08537: Superoxide dismutase [K04565; EC 1.15.1.1]
  AA314_00068: Superoxide dismutase [K04564; EC 1.15.1.1]
  AA314_08598: Superoxide dismutase [K04564; EC 1.15.1.1]

The pathway described above: Peroxisome - Archangium gephyra
KEGG pathway age04146
Class: Cellular Processes > Transport and catabolism
